Organism: Gluconacetobacter azotocaptans. Proteins placed by automatic annotation (unreviewed entries).

Member: aldose 1-epimerase (EC 5.1.3.3). Genes: HLH34_18340 (A0A7W4PGS7)
  alpha-D-glucose = beta-D-glucose [RHEA:10264]

Pathway: hexose metabolism (carbohydrate metabolism) in Gluconacetobacter azotocaptans.
